MapMan bin: Protein translocation > nucleus > nucleocytoplasmic transport > nuclear pore complex (NPC) > nuclear basket > nucleoporin (NUP50)
Species: Helianthus annuus
Database: MapMan bin assignment (PLAZA 5.0)
Identifier: 23.5.1.1.5.1
Parent bin: Protein translocation > nucleus > nucleocytoplasmic transport > nuclear pore complex (NPC) > nuclear basket

Genes assigned to this bin (3):
- HanXRQChr10g0314961
- HanXRQChr04g0096531
- HanXRQChr02g0032691
